Protein biosynthesis > ribosome biogenesis > rRNA biosynthesis > ITS1 rRNA removal
Gossypium hirsutum, MapMan bin assignment (PLAZA 5.0)

Identifier: 17.1.1.8
Parent bin: Protein biosynthesis > ribosome biogenesis > rRNA biosynthesis
Child terms with annotated genes: Protein biosynthesis > ribosome biogenesis > rRNA biosynthesis > ITS1 rRNA removal > assembly factor (BRX1) (3); Protein biosynthesis > ribosome biogenesis > rRNA biosynthesis > ITS1 rRNA removal > pre-rRNA cleavage factor (SLX9) (2); Protein biosynthesis > ribosome biogenesis > rRNA biosynthesis > ITS1 rRNA removal > pre-rRNA processing endonuclease (NOB1) (2)

Protein biosynthesis > ribosome biogenesis > rRNA biosynthesis > ITS1 rRNA removal > assembly factor (BRX1) (3):
Gohir.A04G028400, Gohir.A11G282773, Gohir.D11G296500

Protein biosynthesis > ribosome biogenesis > rRNA biosynthesis > ITS1 rRNA removal > pre-rRNA cleavage factor (SLX9) (2):
- Gohir.D02G207600
- Gohir.A03G186800

Protein biosynthesis > ribosome biogenesis > rRNA biosynthesis > ITS1 rRNA removal > pre-rRNA processing endonuclease (NOB1) (2):
Gohir.A09G192700, Gohir.D09G186900
